# Protein modification > peptide maturation > mitochondrion

Organism: Ostreococcus lucimarinus
Source: MapMan bin assignment (Mercator4 X4, Ensembl Plants 39)

Protein modification > peptide maturation > mitochondrion > IMP inner mitochondrial membrane signal peptidase heterodimer (1):
- OSTLU_38229 (predicted protein)

Protein modification > peptide maturation > mitochondrion > MPP mitochondrial signal peptidase heterodimer (2):
- OSTLU_51888 (hypothetical protein)
- OSTLU_29535 (hypothetical protein)

Protein modification > peptide maturation > mitochondrion > ICP55 preprotein processing protease (2):
OSTLU_26550, OSTLU_39540

Protein modification > peptide maturation > mitochondrion > OCT1/MIP mitochondrial intermediate peptidase (1):
OSTLU_625

Protein modification > peptide maturation > mitochondrion > PreP organellar peptidasome (2):
OSTLU_32286, OSTLU_41654

Protein modification > peptide maturation > mitochondrion > ATP23 preprotein processing peptidase (1):
OSTLU_37686

Identifier: 18.14.2
Parent bin: Protein modification > peptide maturation
Child terms with annotated genes: Protein modification > peptide maturation > mitochondrion > IMP inner mitochondrial membrane signal peptidase heterodimer (1); Protein modification > peptide maturation > mitochondrion > MPP mitochondrial signal peptidase heterodimer (2); Protein modification > peptide maturation > mitochondrion > ICP55 preprotein processing protease (2); Protein modification > peptide maturation > mitochondrion > OCT1/MIP mitochondrial intermediate peptidase (1); Protein modification > peptide maturation > mitochondrion > PreP organellar peptidasome (2); Protein modification > peptide maturation > mitochondrion > ATP23 preprotein processing peptidase (1)
